Organism: Glycine max
Source: MapMan bin assignment (MapMan store resource 533)

Genes assigned to this bin (5):
- LOC100790848 (root phototropism protein 3)
- LOC100808280 (root phototropism protein 3)
- LOC100810791 (root phototropism protein 3)
- LOC100815459 (root phototropism protein 3)
- LOC100820028 (root phototropism protein 3)

MapMan bin: Protein homeostasis > ubiquitin-proteasome system > ubiquitin-fold protein conjugation > Cullin-based ubiquitylation complexes > CUL3-BTB E3 ubiquitin ligase complexes > BTB/POZ substrate adaptor activities > substate adaptor (NPH3)
Identifier: 19.2.2.8.2.2.1
Parent bin: Protein homeostasis > ubiquitin-proteasome system > ubiquitin-fold protein conjugation > Cullin-based ubiquitylation complexes > CUL3-BTB E3 ubiquitin ligase complexes > BTB/POZ substrate adaptor activities
